# Protein biosynthesis > ribosome biogenesis > large ribosomal subunit (LSU) > LSU processome > pre-60S ribosomal subunit nuclear assembly > assembly factor (NOP15)

Organism: Hordeum vulgare
Source: MapMan bin assignment (PLAZA 5.0)

Genes assigned to this bin (2):
- Horvu_MOREX_2H01G225600
- Horvu_MOREX_6H01G017600

Identifier: 17.1.2.2.1.7
Parent bin: Protein biosynthesis > ribosome biogenesis > large ribosomal subunit (LSU) > LSU processome > pre-60S ribosomal subunit nuclear assembly
